A KEGG organism pathway
Organism: Hymenobacter yonginensis (Prokaryotes > Bacteria > Bacteroidota > Hymenobacter)
Projected from a reference pathway through KEGG orthologs, so not all of it need apply to this organism.

Genes
- eno (O9Z63_13955): phosphopyruvate hydratase [K01689; EC 4.2.1.11]
- pnp (O9Z63_07030): polyribonucleotide nucleotidyltransferase [K00962; EC 2.7.7.8]
- O9Z63_08845: DEAD/DEAH box helicase [K11927; EC 5.6.2.7]
- O9Z63_14575: DEAD/DEAH box helicase [K11927; EC 5.6.2.7]
- O9Z63_11010: DEAD/DEAH box helicase [K11927; EC 5.6.2.7]
- rnr (O9Z63_17310): ribonuclease R [K12573; EC 3.1.13.1]
- O9Z63_08965: DEAD/DEAH box helicase [K05592; EC 5.6.2.7]
- O9Z63_03670: RecQ family ATP-dependent DNA helicase [K03654; EC 5.6.2.4]
- recQ (O9Z63_09180): DNA helicase RecQ [K03654; EC 5.6.2.4]
- recQ (O9Z63_13265): DNA helicase RecQ [K03654; EC 5.6.2.4]
- rho (O9Z63_12735): transcription termination factor Rho [K03628]
- rny (O9Z63_00770): ribonuclease Y [K18682; EC 3.1.-.-]
- pfkA (O9Z63_09675): 6-phosphofructokinase [K00850; EC 2.7.1.11]
- dnaK (O9Z63_02650): molecular chaperone DnaK [K04043]
- groL (O9Z63_08615): chaperonin GroEL [K04077; EC 5.6.1.7]
- ppk1 (O9Z63_05570): polyphosphate kinase 1 [K00937; EC 2.7.4.1]
- ppk1 (O9Z63_15155): polyphosphate kinase 1 [K00937; EC 2.7.4.1]
- O9Z63_10205: HD domain-containing protein [K00970; EC 2.7.7.19]

This pathway is RNA degradation - Hymenobacter yonginensis.
KEGG pathway hyk03018
Class: Genetic Information Processing > Folding, sorting and degradation

The correct processing, quality control and turnover of cellular RNA molecules are critical to many aspects in the expression of genetic information. In eukaryotes, two major pathways of mRNA decay exist and both pathways are initiated by poly(A) shortening of the mRNA. In the 5' to 3' pathway, this is followed by decapping which then permits the 5' to 3' exonucleolytic degradation of transcripts. In the 3' to 5' pathway, the exosome, a large multisubunit complex, plays a key role. The exosome exists in archaeal cells, too. In bacteria, endoribonuclease E, a key enzyme involved in RNA decay and processing, organizes a protein complex called degradosome. RNase E or R interacts with the phosphate-dependent exoribonuclease polynucleotide phosphorylase, DEAD-box helicases, and additional factors in the RNA-degrading complex.
